Toluene degradation - Vreelandella olivaria
KEGG pathway hol00623
Organism: Vreelandella olivaria (Prokaryotes > Bacteria > other Gammaproteobacteria > Vreelandella)
The steps and any description are KEGG's general ones. This genome's genes are matched to them by orthology.
Class: Metabolism > Xenobiotics biodegradation and metabolism

Reactions:
  4-Methylcatechol => 3-Methyl-cis,cis-hexadienedioate. 4-Methylcatechol + Oxygen <=> 3-Methyl-cis,cis-hexadienedioate (R05299, EC 1.13.11.1). Catalysed by catechol 1,2-dioxygenase: HORIV_70100, HORIV_65690.
  3-Methyl-cis,cis-hexadienedioate => 4-Methylmuconolactone. 4-Methylmuconolactone <=> 3-Methyl-cis,cis-hexadienedioate (R05300, EC 5.5.1.1). Catalysed by muconate cycloisomerase: HORIV_70120.
  3-Methyl-cis,cis-hexadienedioate <=> 3-Methylmuconolactone (R09229, EC 5.5.1.1). Catalysed by muconate cycloisomerase: HORIV_70120.
  2-Chloro-5-methylmaleylacetate => 5-Methylmaleylacetate. 2-Chloro-5-methylmaleylacetate + NADH + H+ <=> 5-Methylmaleylacetate + NAD+ + Hydrochloric acid (R09223, EC 1.3.1.32). Catalysed by maleylacetate reductase: HORIV_70460.
  5-Methylmaleylacetate => 2-Methyl-3-oxoadipate. 5-Methylmaleylacetate + NADH + H+ <=> 2-Methyl-3-oxoadipate + NAD+ (R09224, EC 1.3.1.32). Catalysed by maleylacetate reductase: HORIV_70460.
